EMBL GEMs Pseudorhodoplanes sinuspersici RIPI110: Murein Recycling
Organism: Pseudorhodoplanes sinuspersici RIPI110
31 reactions and 23 genes.
The model file names no subsystems; reactions are grouped by the subsystem or pathway that their identifiers have in BiGG, VMH, KEGG or MetaCyc, so a group may be only a fragment of its pathway.

- D-Alanyl-D-alanine + H2O -> 2 D-Alanine in the cytosol. D-alanine-D-alanine dipeptidase (EC 3.4.13.22), encoded by WP_086091259.1.
- H2O + Two disacharide linked murein units, pentapeptide crosslinked tetrapeptide (A2pm->D-ala) (middle of chain) -> Two linked disacharide pentapeptide and tetrapeptide murein units (uncrosslinked, middle of chain) in the periplasm. Murein D,D-endopeptidase (murein5px4p) (periplasm), encoded by WP_086087253.1 or WP_086090988.1.
- H2O + Three disacharide linked murein units (tetrapeptide crosslinked tetrapeptide (A2pm->D-ala) & tetrapeptide corsslinked tetrapeptide (A2pm->D-ala)) (middle of chain) -> Three disacharide linked murein units (tetrapeptide crosslinked tetrapeptide (A2pm->D-ala), one uncrosslinked tetrapaptide) (middle of chain) in the periplasm. Murein D,D-endopeptidase (murein4px4px4p) (periplasm), encoded by WP_086087253.1 or WP_086090988.1.
- Three disacharide linked murein units (tetrapeptide crosslinked tetrapeptide (A2pm->D-ala), one uncrosslinked tetrapaptide) (middle of chain) -> N-Acetyl-D-glucosamine(anhydrous)N-Acetylmuramyl-tetrapeptide + Two disacharide linked murein units, tetrapeptide corsslinked tetrapeptide (A2pm->D-ala) (middle of chain) in the periplasm. Murein lytic transglycosylase (murein4px4p4p) (periplasm), encoded by WP_086086941.1 or WP_086086942.1 or WP_086087442.1 or WP_086087703.1 or WP_086088808.1 or WP_086090160.1.
- N-Acetyl-D-glucosamine(anhydrous)N-Acetylmuramyl-tetrapeptide + H2O -> L-alanine-D-glutamate-meso-2,6-diaminoheptanedioate-D-alanine + N-Acetyl-D-glucosamine(anhydrous)N-Acetylmuramic acid in the periplasm. N-Acetyl-D-glucosamine(anhydrous)N-Acetylmuramyl-tetrapeptide amidase (periplasm), encoded by WP_086090391.1 or WP_086090813.1.
- ATP [cytosol] + H2O [cytosol] + L-alanine-D-glutamate-meso-2,6-diaminoheptanedioate-D-alanine [periplasm] -> L-alanine-D-glutamate-meso-2,6-diaminoheptanedioate-D-alanine [cytosol] + ADP [cytosol] + H+ [cytosol] + Phosphate [cytosol]. Tetrapeptide (LalaDgluMdapDala) transport via ABC system (periplasm), no gene assigned.
- L-alanine-D-glutamate-meso-2,6-diaminoheptanedioate-D-alanine + H2O -> L-alanine-D-glutamate-meso-2,6-diaminoheptanedioate + D-Alanine in the cytosol. Tetrapeptide L,D-carboxypeptidase, no gene assigned.
- L-alanine-D-glutamate-meso-2,6-diaminoheptanedioate + H2O -> Meso-2,6-Diaminoheptanedioate + L-alanine-D-glutamate in the cytosol. L-alanyl-gamma-D-glutamyl-meso-diaminopimelate hydrolase, no gene assigned.
- L-alanine-D-glutamate <-> L-alanine-L-glutamate in the cytosol. L-alanyl-gamma-glutamate epimerase (EC 5.1.1.20), encoded by WP_086089148.1.
- L-alanine-L-glutamate + H2O -> L-Alanine + L-Glutamate in the cytosol. L-alanyl-gamma-L-glutamate peptidase (EC 3.4.13.18), no gene assigned.
- L-alanine-D-glutamate-meso-2,6-diaminoheptanedioate + ATP + UDP-N-acetylmuramate -> ADP + H+ + Phosphate + UDP-N-acetylmuramoyl-L-alanyl-D-gamma-glutamyl-meso-2,6-diaminopimelate in the cytosol. UDP-N-acetylmuramate:L-alanyl-gamma-D-glutamyl-meso-diaminopimelate ligase, no gene assigned.
- N-Acetyl-D-glucosamine(anhydrous)N-Acetylmuramic acid [periplasm] + H+ [periplasm] -> N-Acetyl-D-glucosamine(anhydrous)N-Acetylmuramic acid [cytosol] + H+ [cytosol]. GlcNAc-anhMurNAc transport in via proton symport (periplasm), encoded by WP_086086451.1.
- N-Acetyl-D-glucosamine(anhydrous)N-Acetylmuramic acid + H2O -> N-Acetyl-D-glucosamine + 1,6-anhydrous-N-Acetylmuramate in the cytosol. N-Acetyl-D-glucosamine(anhydrous)N-Acetylmuramyl beta -1,4-N-acetylglucosaminidase, encoded by WP_086090192.1.
- N-Acetyl-D-glucosamine + ATP -> N-Acetyl-D-glucosamine 6-phosphate + ADP + H+ in the cytosol. N-acetylglucosamine kinase (EC 2.7.1.59), no gene assigned.
- 1,6-anhydrous-N-Acetylmuramate + ATP + H2O -> N-acetylmuramate 6-phosphate + ADP + H+ in the cytosol. 1,6-anhydrous-N-Acetylmuramate kinase, encoded by WP_086090385.1.
- N-Acetyl-D-glucosamine(anhydrous)N-Acetylmuramyl-tetrapeptide [periplasm] + H+ [periplasm] -> N-Acetyl-D-glucosamine(anhydrous)N-Acetylmuramyl-tetrapeptide [cytosol] + H+ [cytosol]. GlcNAc-anhMurNAc tetrapeptide transport in via proton symport (periplasm), encoded by WP_086086451.1.
- N-Acetyl-D-glucosamine(anhydrous)N-Acetylmuramyl-tetrapeptide + H2O -> L-alanine-D-glutamate-meso-2,6-diaminoheptanedioate-D-alanine + N-Acetyl-D-glucosamine(anhydrous)N-Acetylmuramic acid in the cytosol. N-Acetyl-D-glucosamine(anhydrous)N-Acetylmuramyl-tetrapeptide amidase, encoded by WP_086088396.1.
- N-Acetyl-D-glucosamine(anhydrous)N-Acetylmuramyl-tetrapeptide + H2O -> N-Acetyl-D-glucosamine + 1,6-anhydrous-N-Acetylmuramyl-tetrapeptide in the cytosol. N-Acetyl-D-glucosamine(anhydrous)N-Acetylmuramyl-tetrapeptide beta -1,4-N-acetylglucosaminidase, encoded by WP_086090192.1.
- 1,6-anhydrous-N-Acetylmuramyl-tetrapeptide + H2O -> L-alanine-D-glutamate-meso-2,6-diaminoheptanedioate-D-alanine + 1,6-anhydrous-N-Acetylmuramate in the cytosol. Anhydrous-N-Acetylmuramyl-tetrapeptide amidase, encoded by WP_086088396.1.
- H2O + Two disacharide linked murein units, tetrapeptide corsslinked tetrapeptide (A2pm->D-ala) (middle of chain) -> Two linked disacharide tetrapeptide murein units (uncrosslinked, middle of chain) in the periplasm. Murein D,D-endopeptidase (murein4px4p) (periplasm), encoded by WP_086087253.1 or WP_086090988.1.
- Two linked disacharide tetrapeptide murein units (uncrosslinked, middle of chain) -> 2 N-Acetyl-D-glucosamine(anhydrous)N-Acetylmuramyl-tetrapeptide in the periplasm. Murein lytic transglycosylase (murein4p4p) (periplasm), encoded by WP_086086941.1 or WP_086086942.1 or WP_086087442.1 or WP_086087703.1 or WP_086088808.1 or WP_086090160.1.
- H2O + Two disacharide linked murein units, tripeptide crosslinked tripeptide (A2pm->A2pm) (middle of chain) -> Two linked disacharide tripeptide murein units (uncrosslinked, middle of chain) in the periplasm. Murein L,D-endopeptidase (murein3px3p) (periplasm), encoded by WP_086087321.1 or WP_086087946.1 or WP_086088355.1 or WP_086088356.1 or WP_086090333.1 or WP_086090388.1 or WP_086091335.1.
- Two linked disacharide tripeptide murein units (uncrosslinked, middle of chain) -> 2 N-Acetyl-D-glucosamine(anhydrous)N-Acetylmuramyl-tripeptide in the periplasm. Murein lytic transglycosylase (murein3p3p) (periplasm), encoded by WP_086086941.1 or WP_086086942.1 or WP_086087442.1 or WP_086087703.1 or WP_086088808.1 or WP_086090160.1.
- N-Acetyl-D-glucosamine(anhydrous)N-Acetylmuramyl-tripeptide + H2O -> L-alanine-D-glutamate-meso-2,6-diaminoheptanedioate + N-Acetyl-D-glucosamine(anhydrous)N-Acetylmuramic acid in the periplasm. N-Acetyl-D-glucosamine(anhydrous)N-Acetylmuramyl-tripeptide amidase (periplasm), encoded by WP_086090391.1 or WP_086090813.1.
- ATP [cytosol] + H2O [cytosol] + L-alanine-D-glutamate-meso-2,6-diaminoheptanedioate [periplasm] -> L-alanine-D-glutamate-meso-2,6-diaminoheptanedioate [cytosol] + ADP [cytosol] + H+ [cytosol] + Phosphate [cytosol]. Tripeptide (LalaDgluMdap) transport via ABC system (periplasm), no gene assigned.
- N-Acetyl-D-glucosamine(anhydrous)N-Acetylmuramyl-tripeptide [periplasm] + H+ [periplasm] -> N-Acetyl-D-glucosamine(anhydrous)N-Acetylmuramyl-tripeptide [cytosol] + H+ [cytosol]. GlcNAc-anhMurNAc tripeptide transport in via proton symport (periplasm), encoded by WP_086086451.1.
- N-Acetyl-D-glucosamine(anhydrous)N-Acetylmuramyl-tripeptide + H2O -> L-alanine-D-glutamate-meso-2,6-diaminoheptanedioate + N-Acetyl-D-glucosamine(anhydrous)N-Acetylmuramic acid in the cytosol. N-Acetyl-D-glucosamine(anhydrous)N-Acetylmuramyl-tripeptide amidase, encoded by WP_086088396.1.
- N-Acetyl-D-glucosamine(anhydrous)N-Acetylmuramyl-tripeptide + H2O -> N-Acetyl-D-glucosamine + 1,6-anhydrous-N-Acetylmuramyl-tripeptide in the cytosol. N-Acetyl-D-glucosamine(anhydrous)N-Acetylmuramyl-tripeptide beta -1,4-N-acetylglucosaminidase, encoded by WP_086090192.1.
- 1,6-anhydrous-N-Acetylmuramyl-tripeptide + H2O -> L-alanine-D-glutamate-meso-2,6-diaminoheptanedioate + 1,6-anhydrous-N-Acetylmuramate in the cytosol. Anhydrous-N-Acetylmuramyl-tripeptide amidase, encoded by WP_086088396.1.
- H2O + Two disacharide linked murein units, pentapeptide corsslinked tripeptide (A2pm->A2pm) (middle of chain) -> Two linked disacharide pentapeptide and tripeptide murein units (uncrosslinked, middle of chain) in the periplasm. Murein L,D-endopeptidase (murein5px3p) (periplasm), encoded by WP_086087321.1 or WP_086087946.1 or WP_086088355.1 or WP_086088356.1 or WP_086090333.1 or WP_086090388.1 or WP_086091335.1.
- Two linked disacharide tetrapeptide and tripeptide murein units (uncrosslinked, middle of chain) -> N-Acetyl-D-glucosamine(anhydrous)N-Acetylmuramyl-tripeptide + N-Acetyl-D-glucosamine(anhydrous)N-Acetylmuramyl-tetrapeptide in the periplasm. Murein lytic transglycosylase (murein4p3p) (periplasm), encoded by WP_086086941.1 or WP_086086942.1 or WP_086087442.1 or WP_086087703.1 or WP_086088808.1 or WP_086090160.1.

Genes: WP_086088396.1, WP_086090391.1, WP_086090813.1, WP_086090192.1, WP_086086451.1, WP_086091259.1, WP_086089148.1, WP_086090385.1, WP_086087253.1, WP_086090988.1, WP_086087321.1, WP_086087946.1, WP_086088355.1, WP_086088356.1, WP_086090333.1, WP_086090388.1, WP_086091335.1, WP_086086941.1, WP_086086942.1, WP_086087442.1, WP_086087703.1, WP_086088808.1, WP_086090160.1